# Protein modification > phosphorylation > TKL protein kinase superfamily > protein kinase (Extensin)

Organism: Setaria italica
Source: MapMan bin assignment (PLAZA 5.0)

Genes assigned to this bin (7):
- Seita.3G074400
- Seita.3G251200
- Seita.5G137800
- Seita.5G059600
- Seita.5G290900
- Seita.7G161900
- Seita.1G364400

Identifier: 18.4.1.18
Parent bin: Protein modification > phosphorylation > TKL protein kinase superfamily
